Pathway: Valine, leucine and isoleucine degradation - Arabidopsis thaliana (thale cress)
KEGG pathway ath00280
Organism: Arabidopsis thaliana (thale cress) (Eukaryotes > Plants > Eudicots > Mustard family)
Class: Metabolism > Amino acid metabolism

## Leucine degradation, leucine => acetoacetate + acetyl-CoA (module M00036, complete in this genome)
(1) L-Leucine <=> 4-Methyl-2-oxopentanoate. L-Leucine + 2-Oxoglutarate <=> 4-Methyl-2-oxopentanoate + L-Glutamate (R01090, EC 2.6.1.42). Catalysed by branched-chain amino acid aminotransferase: BCAT-1 (AT1G10060), BCAT-2 (AT1G10070), BCAT7 (AT1G50090), AT1G50110, BCAT3 (AT3G49680), ATBCAT-5 (AT5G65780).
(2) 4-Methyl-2-oxopentanoate + Enzyme N6-(lipoyl)lysine => [Dihydrolipoyllysine-residue (2-methylpropanoyl)transferase] S-(3-methylbutanoyl)dihydrolipoyllysine. 4-Methyl-2-oxopentanoate + Thiamin diphosphate <=> 3-Methyl-1-hydroxybutyl-ThPP + CO2 (R07601, EC 1.2.4.4). Catalysed by 2-oxoisovalerate dehydrogenase E1 component subunit alpha: AT1G21400, AT5G09300, AT5G34780; 2-oxoisovalerate dehydrogenase E1 component subunit beta: BCDH_BETA1 (AT1G55510), DIN4 (AT3G13450). Then: 3-Methyl-1-hydroxybutyl-ThPP + Enzyme N6-(lipoyl)lysine <=> [Dihydrolipoyllysine-residue (2-methylpropanoyl)transferase] S-(3-methylbutanoyl)dihydrolipoyllysine + Thiamin diphosphate (R07602, EC 1.2.4.4). Catalysed by 2-oxoisovalerate dehydrogenase E1 component subunit alpha: AT1G21400, AT5G09300, AT5G34780; 2-oxoisovalerate dehydrogenase E1 component subunit beta: BCDH_BETA1, DIN4.
(3) [Dihydrolipoyllysine-residue (2-methylpropanoyl)transferase] S-(3-methylbutanoyl)dihydrolipoyllysine => 3-Methylbutanoyl-CoA + Enzyme N6-(dihydrolipoyl)lysine. 3-Methylbutanoyl-CoA + Enzyme N6-(dihydrolipoyl)lysine <=> CoA + [Dihydrolipoyllysine-residue (2-methylpropanoyl)transferase] S-(3-methylbutanoyl)dihydrolipoyllysine (R04097, EC 2.3.1.168). Catalysed by 2-oxoisovalerate dehydrogenase E2 component (dihydrolipoyl transacylase): BCE2 (AT3G06850).
(4) Enzyme N6-(dihydrolipoyl)lysine => Enzyme N6-(lipoyl)lysine. Enzyme N6-(dihydrolipoyl)lysine + NAD+ <=> Enzyme N6-(lipoyl)lysine + NADH + H+ (R07618, EC 1.8.1.4). Catalysed by dihydrolipoyl dehydrogenase: mtLPD1 (AT1G48030), LPD1 (AT3G16950), mtLPD2 (AT3G17240), AT4G16155.
(5) From the product of step 3: 3-Methylbutanoyl-CoA => 3-Methylcrotonyl-CoA. 3-Methylbutanoyl-CoA + FAD <=> 3-Methylcrotonyl-CoA + FADH2 (R04095, EC 1.3.8.4, 1.3.8.7). Catalysed by acyl-CoA dehydrogenase: IBR3 (AT3G06810); isovaleryl-CoA dehydrogenase: IVD (AT3G45300).
(6) 3-Methylcrotonyl-CoA => 3-Methylglutaconyl-CoA. ATP + 3-Methylcrotonyl-CoA + HCO3- <=> ADP + Orthophosphate + 3-Methylglutaconyl-CoA (R04138, EC 6.4.1.4). Catalysed by 3-methylcrotonyl-CoA carboxylase alpha subunit: MCCA (AT1G03090); 3-methylcrotonyl-CoA carboxylase beta subunit: MCCB (AT4G34030).
(7) 3-Methylglutaconyl-CoA <=> (S)-3-Hydroxy-3-methylglutaryl-CoA. (S)-3-Hydroxy-3-methylglutaryl-CoA <=> 3-Methylglutaconyl-CoA + H2O (R02085, EC 4.2.1.18). Catalysed by methylglutaconyl-CoA hydratase: AT4G16800.
(8) (S)-3-Hydroxy-3-methylglutaryl-CoA => Acetoacetate. (S)-3-Hydroxy-3-methylglutaryl-CoA <=> Acetyl-CoA + Acetoacetate (R01360, EC 4.1.3.4). Catalysed by hydroxymethylglutaryl-CoA lyase: AT2G26800.

## Further reactions
* 3-Methyl-2-oxobutanoic acid + Thiamin diphosphate => 2-Methyl-1-hydroxypropyl-ThPP. 3-Methyl-2-oxobutanoic acid + Thiamin diphosphate <=> 2-Methyl-1-hydroxypropyl-ThPP + CO2 (R07599, EC 1.2.4.4). Catalysed by 2-oxoisovalerate dehydrogenase E1 component subunit alpha: AT1G21400, AT5G09300, AT5G34780; 2-oxoisovalerate dehydrogenase E1 component subunit beta: BCDH_BETA1, DIN4.
* 2-Methyl-1-hydroxypropyl-ThPP + Enzyme N6-(lipoyl)lysine <=> [Dihydrolipoyllysine-residue (2-methylpropanoyl)transferase] S-(2-methylpropanoyl)dihydrolipoyllysine + Thiamin diphosphate (R07600, EC 1.2.4.4). Catalysed by 2-oxoisovalerate dehydrogenase E1 component subunit alpha: AT1G21400, AT5G09300, AT5G34780; 2-oxoisovalerate dehydrogenase E1 component subunit beta: BCDH_BETA1, DIN4.
* (S)-3-Methyl-2-oxopentanoic acid + Thiamin diphosphate => 2-Methyl-1-hydroxybutyl-ThPP. (S)-3-Methyl-2-oxopentanoic acid + Thiamin diphosphate <=> 2-Methyl-1-hydroxybutyl-ThPP + CO2 (R07603, EC 1.2.4.4). Catalysed by 2-oxoisovalerate dehydrogenase E1 component subunit alpha: AT1G21400, AT5G09300, AT5G34780; 2-oxoisovalerate dehydrogenase E1 component subunit beta: BCDH_BETA1, DIN4.
* Enzyme N6-(lipoyl)lysine + 2-Methyl-1-hydroxybutyl-ThPP => [Dihydrolipoyllysine-residue (2-methylpropanoyl)transferase] S-(2-methylbutanoyl)dihydrolipoyllysine + Thiamin diphosphate. 2-Methyl-1-hydroxybutyl-ThPP + Enzyme N6-(lipoyl)lysine <=> [Dihydrolipoyllysine-residue (2-methylpropanoyl)transferase] S-(2-methylbutanoyl)dihydrolipoyllysine + Thiamin diphosphate (R07604, EC 1.2.4.4). Catalysed by 2-oxoisovalerate dehydrogenase E1 component subunit alpha: AT1G21400, AT5G09300, AT5G34780; 2-oxoisovalerate dehydrogenase E1 component subunit beta: BCDH_BETA1, DIN4.
* [Dihydrolipoyllysine-residue (2-methylpropanoyl)transferase] S-(2-methylbutanoyl)dihydrolipoyllysine => (S)-2-Methylbutanoyl-CoA + Enzyme N6-(dihydrolipoyl)lysine. (S)-2-Methylbutanoyl-CoA + Enzyme N6-(dihydrolipoyl)lysine <=> CoA + [Dihydrolipoyllysine-residue (2-methylpropanoyl)transferase] S-(2-methylbutanoyl)dihydrolipoyllysine (R03174, EC 2.3.1.168). Catalysed by 2-oxoisovalerate dehydrogenase E2 component (dihydrolipoyl transacylase): BCE2.
* (S)-2-Methylbutanoyl-CoA => 2-Methylbut-2-enoyl-CoA. (S)-2-Methylbutanoyl-CoA + Acceptor <=> 2-Methylbut-2-enoyl-CoA + Reduced acceptor (R03172, EC 1.3.8.7). Catalysed by acyl-CoA dehydrogenase: IBR3.
* 2-Methylbut-2-enoyl-CoA => (2S,3S)-3-Hydroxy-2-methylbutanoyl-CoA. (2S,3S)-3-Hydroxy-2-methylbutanoyl-CoA <=> 2-Methylbut-2-enoyl-CoA + H2O (R04204, EC 4.2.1.17). Catalysed by enoyl-CoA hydratase: ECHIA (AT4G16210).
* 2-Methylacetoacetyl-CoA => Propanoyl-CoA + Acetyl-CoA. Propanoyl-CoA + Acetyl-CoA <=> CoA + 2-Methylacetoacetyl-CoA (R00927, EC 2.3.1.16). Catalysed by acetyl-CoA acyltransferase 1: PKT4 (AT1G04710), PKT3 (AT2G33150), KAT5 (AT5G48880).
* Acetyl-CoA <=> Acetoacetyl-CoA. 2 Acetyl-CoA <=> CoA + Acetoacetyl-CoA (R00238, EC 2.3.1.16, 2.3.1.9). Catalysed by acetyl-CoA C-acetyltransferase: AACT1 (AT5G47720), ACAT2 (AT5G48230); acetyl-CoA acyltransferase 1: PKT4, PKT3, KAT5.
* Acetyl-CoA + Acetoacetyl-CoA => (S)-3-Hydroxy-3-methylglutaryl-CoA. (S)-3-Hydroxy-3-methylglutaryl-CoA + CoA <=> Acetyl-CoA + H2O + Acetoacetyl-CoA (R01978, EC 2.3.3.10). Catalysed by hydroxymethylglutaryl-CoA synthase: HMGS (AT4G11820).
* [Dihydrolipoyllysine-residue (2-methylpropanoyl)transferase] S-(2-methylpropanoyl)dihydrolipoyllysine => 2-Methylpropanoyl-CoA + Enzyme N6-(dihydrolipoyl)lysine. 2-Methylpropanoyl-CoA + Enzyme N6-(dihydrolipoyl)lysine <=> CoA + [Dihydrolipoyllysine-residue (2-methylpropanoyl)transferase] S-(2-methylpropanoyl)dihydrolipoyllysine (R02662, EC 2.3.1.168). Catalysed by 2-oxoisovalerate dehydrogenase E2 component (dihydrolipoyl transacylase): BCE2.
* 2-Methylpropanoyl-CoA => 2-Methylprop-2-enoyl-CoA. 2-Methylpropanoyl-CoA + Acceptor <=> 2-Methylprop-2-enoyl-CoA + Reduced acceptor (R02661, EC 1.3.8.7). Catalysed by acyl-CoA dehydrogenase: IBR3.
* 2-Methylprop-2-enoyl-CoA => (S)-3-Hydroxyisobutyryl-CoA. 2-Methylprop-2-enoyl-CoA + H2O <=> (S)-3-Hydroxyisobutyryl-CoA (R04224, EC 4.2.1.17). Catalysed by enoyl-CoA hydratase: ECHIA.
* (S)-3-Hydroxyisobutyryl-CoA => (S)-3-Hydroxyisobutyrate. (S)-3-Hydroxyisobutyryl-CoA + H2O <=> CoA + (S)-3-Hydroxyisobutyrate (R05064, EC 3.1.2.4). Catalysed by 3-hydroxyisobutyryl-CoA hydrolase: AT1G06550, AT2G30650, AT2G30660, AT3G24360, AT3G60510, AT4G13360, AT4G31810, CHY1 (AT5G65940).
* (S)-3-Hydroxyisobutyrate <=> (S)-Methylmalonate semialdehyde. (S)-3-Hydroxyisobutyrate + NAD+ <=> (S)-Methylmalonate semialdehyde + NADH + H+ (R05066, EC 1.1.1.31). Catalysed by 3-hydroxyisobutyrate dehydrogenase: AT1G71170, AT1G71180, AT4G29120; 3-hydroxyisobutyrate/3-hydroxypropionate dehydrogenase: AT4G20930.
* (S)-Methylmalonate semialdehyde => Methylmalonate. (S)-Methylmalonate semialdehyde + NAD+ + H2O <=> Methylmalonate + NADH + H+ (R03869, EC 1.2.1.3). Catalysed by aldehyde dehydrogenase (NAD+): ALDH2B7 (AT1G23800), ALDH3H1 (AT1G44170), ALDH2B4 (AT3G48000), ALDH22A1 (AT3G66658), ALDH3I1 (AT4G34240), ALDH3F1 (AT4G36250); aldehyde dehydrogenase family 7 member A1: ALDH7B4 (AT1G54100).
* Methylmalonate => (R)-Methylmalonyl-CoA. Methylmalonate + CoA + ATP <=> (R)-Methylmalonyl-CoA + AMP + Diphosphate (R03383, EC 6.2.1.-). Catalysed by malonyl-CoA/methylmalonyl-CoA synthetase: AAE13 (AT3G16170).
* 3-Methylcrotonyl-CoA <=> 3-Hydroxyisovaleryl-CoA. 3-Hydroxyisovaleryl-CoA <=> 3-Methylcrotonyl-CoA + H2O (R04137, EC 4.2.1.17). Catalysed by enoyl-CoA hydratase: ECHIA.
* L-Valine <=> 3-Methyl-2-oxobutanoic acid. L-Valine + 2-Oxoglutarate <=> 3-Methyl-2-oxobutanoic acid + L-Glutamate (R01214, EC 2.6.1.42). Catalysed by branched-chain amino acid aminotransferase: BCAT-1, BCAT-2, BCAT7, AT1G50110, BCAT3, ATBCAT-5.
* (R)-3-Amino-2-methylpropanoate <=> 2-Methyl-3-oxopropanoate. (R)-3-Amino-2-methylpropanoate + Pyruvate <=> 2-Methyl-3-oxopropanoate + L-Alanine (R02050, EC 2.6.1.40). Catalysed by alanine-glyoxylate transaminase / (R)-3-amino-2-methylpropionate-pyruvate transaminase: AGT3 (AT2G38400), PYD4 (AT3G08860), AGT2 (AT4G39660).
* 2-Methyl-3-oxopropanoate => Propanoyl-CoA. 2-Methyl-3-oxopropanoate + CoA + NAD+ <=> Propanoyl-CoA + CO2 + NADH + H+ (R00922, EC 1.2.1.27). Catalysed by malonate-semialdehyde dehydrogenase (acetylating) / methylmalonate-semialdehyde dehydrogenase: ALDH6B2 (AT2G14170).
* L-Isoleucine <=> (S)-3-Methyl-2-oxopentanoic acid. L-Isoleucine + 2-Oxoglutarate <=> (S)-3-Methyl-2-oxopentanoic acid + L-Glutamate (R02199, EC 2.6.1.42). Catalysed by branched-chain amino acid aminotransferase: BCAT-1, BCAT-2, BCAT7, AT1G50110, BCAT3, ATBCAT-5.

## Compounds on the reference map, across all species
Acetyl-CoA; Thiamin diphosphate; Succinyl-CoA; Propanoyl-CoA; L-Leucine; 3-Methyl-2-oxobutanoic acid; Acetoacetate; L-Valine; 4-Methyl-2-oxopentanoate; Acetoacetyl-CoA; 2-Methyl-3-oxopropanoate; (S)-3-Hydroxy-3-methylglutaryl-CoA; L-Isoleucine; 2-Methylpropanoyl-CoA; (S)-3-Methyl-2-oxopentanoic acid; (S)-Methylmalonyl-CoA; (R)-3-Amino-2-methylpropanoate; (R)-Methylmalonyl-CoA; Methylmalonate; 3-Methylbutanoyl-CoA; 3-Methylcrotonyl-CoA; 3-Methylglutaconyl-CoA; L-3-Aminoisobutanoate; 2-Methylacetoacetyl-CoA; 2-Methylbut-2-enoyl-CoA; 2-Methylprop-2-enoyl-CoA; (2S,3S)-3-Hydroxy-2-methylbutanoyl-CoA; Branched chain fatty acid; 3-Hydroxyisovaleryl-CoA; (S)-3-Hydroxyisobutyryl-CoA; (S)-3-Hydroxyisobutyrate; (S)-Methylmalonate semialdehyde; Enzyme N6-(lipoyl)lysine; Enzyme N6-(dihydrolipoyl)lysine; 3-Methyl-1-hydroxybutyl-ThPP; [Dihydrolipoyllysine-residue (2-methylpropanoyl)transferase] S-(3-methylbutanoyl)dihydrolipoyllysine; 2-Methyl-1-hydroxypropyl-ThPP; [Dihydrolipoyllysine-residue (2-methylpropanoyl)transferase] S-(2-methylpropanoyl)dihydrolipoyllysine; 2-Methyl-1-hydroxybutyl-ThPP; [Dihydrolipoyllysine-residue (2-methylpropanoyl)transferase] S-(2-methylbutanoyl)dihydrolipoyllysine; (S)-2-Methylbutanoyl-CoA; 3-Hydroxyisovalerate

## Modules complete in this genome
* Leucine degradation, leucine => acetoacetate + acetyl-CoA (M00036)

## Related pathways
* Citrate cycle (TCA cycle); Pyrimidine metabolism; Valine, leucine and isoleucine biosynthesis; Propanoate metabolism; Terpenoid backbone biosynthesis
